One subsystem of Gut microbiome atlas model msp_1215, a genome-scale metabolic model of unclassified Porphyromonas (metagenomic species pangenome msp_1215): 6 reactions.
The model file names no subsystems; reactions are grouped by the subsystem or pathway that their identifiers have in BiGG, VMH, KEGG or MetaCyc, so a group may be only a fragment of its pathway.

- UDP-glucose <-> UDP-galactose in the cytosol. UDPglucose 4-epimerase (EC 5.1.3.2), no gene assigned.
- H2O + Sucrose -> D-Glucose + D-Fructose in the cytosol. alpha-D-Glucoside glucohydrolase (EC 3.2.1.20, 3.2.1.26, 3.2.1.48), no gene assigned.
- ATP + D-Tagatose 6-phosphate -> ADP + D-Tagatose 1,6-biphosphate in the cytosol. ATP:D-tagatose-6-phosphate 1-phosphotransferase (EC 2.7.1.11, 2.7.1.144, 2.7.1.145, 2.7.1.56), no gene assigned.
- ITP + D-Tagatose 6-phosphate <-> IDP + D-Tagatose 1,6-biphosphate in the cytosol. ITP:D-Tagatose 6-phosphate 1-phosphotransferase (EC 2.7.1.11), no gene assigned.
- CTP + D-Tagatose 6-phosphate -> CDP + D-Tagatose 1,6-biphosphate in the cytosol. CTP:D-Tagatose 6-phosphate 1-phosphotransferase (EC 2.7.1.11), no gene assigned.
- UTP + D-Tagatose 6-phosphate -> UDP + D-Tagatose 1,6-biphosphate in the cytosol. UTP:D-Tagatose 6-phosphate 1-phosphotransferase (EC 2.7.1.11), no gene assigned.

Subsystem: Galactose metabolism